Glycerophospholipid metabolism in Halomonas aestuarii

Class: Membrane lipid metabolism. Proteins placed by automatic annotation (unreviewed entries).

Member: glycerol-3-phosphate dehydrogenase [NAD(P)(+)] (EC 1.1.1.94); glycerol-3-phosphate dehydrogenase (NAD(+)) (EC 1.1.1.8). Genes: gpsA (BOX17_02995, A0A1J0VDF1)
  sn-glycerol 3-phosphate + NAD(+) = dihydroxyacetone phosphate + NADH + H(+) [RHEA:11092]
  sn-glycerol 3-phosphate + NADP(+) = dihydroxyacetone phosphate + NADPH + H(+) [RHEA:11096]
